A KEGG organism pathway
Organism: Pectobacterium polonicum (Prokaryotes > Bacteria > Enterobacteria > Pectobacterium)
Projected from a reference pathway through KEGG orthologs, so not all of it need apply to this organism.
Only part of this genome's gene assignments is listed here.

[Genes]
LW347_07430: beta-galactosidase [K01190; EC 3.2.1.23]

Name of this pathway: Other glycan degradation - Pectobacterium polonicum
KEGG pathway ppoo00511
Class: Metabolism > Glycan biosynthesis and metabolism
